Organism: Cucumis sativus L.
Source: MapMan bin assignment (PLAZA 5.0)

Genes assigned to this bin (16):
CsaV3_1G005190 CsaV3_1G007900 CsaV3_1G009130 CsaV3_1G010410 CsaV3_2G012050 CsaV3_2G021070 CsaV3_2G025090 CsaV3_3G011280 CsaV3_3G028700 CsaV3_3G041700 CsaV3_5G026870 CsaV3_5G032410 CsaV3_5G035910 CsaV3_6G036170 CsaV3_6G040000 CsaV3_6G048810

MapMan bin: Cell wall organisation > pectin > modification and degradation > pectate lyase
Identifier: 21.3.5.2
Parent bin: Cell wall organisation > pectin > modification and degradation
